Organism: Senegalia massiliensis. Proteins placed by automatic annotation (unreviewed entries).

Sub-pathway: biuret from cyanurate
Step 1 of 1: cyanuric acid amidohydrolase (EC 3.5.2.15). Genes: D3Z33_12825 (A0A845QXN8)
  cyanurate + H2O = 1-carboxybiuret + H(+) [RHEA:70363]

Pathway: atrazine degradation (xenobiotic degradation) in Senegalia massiliensis.
